2-deoxy-D-ribose 1-phosphate degradation in Actinobacillus ureae ATCC 25976

Class: Carbohydrate degradation. Proteins placed by automatic annotation (unreviewed entries).

Sub-pathway: D-glyceraldehyde 3-phosphate and acetaldehyde from 2-deoxy-alpha-D-ribose 1-phosphate
Step 2 of 2: deoxyribose-phosphate aldolase (EC 4.1.2.4). Genes: deoC (HMPREF0027_1933, E8KJB6)
  2-deoxy-D-ribose 5-phosphate = D-glyceraldehyde 3-phosphate + acetaldehyde [RHEA:12821]
